Tetrahydrofolate biosynthesis in Brevibacterium siliguriense

Class: Cofactor biosynthesis. Proteins placed by automatic annotation (unreviewed entries).

Sub-pathway: 2-amino-4-hydroxy-6-hydroxymethyl-7,8-dihydropteridine diphosphate from 7,8-dihydroneopterin triphosphate
Step 4 of 4: 2-amino-4-hydroxy-6-hydroxymethyldihydropteridine diphosphokinase (EC 2.7.6.3); dihydroneopterin aldolase (EC 4.1.2.25). Genes: SAMN04489752_3171 (A0A1H1X2A1)
  6-hydroxymethyl-7,8-dihydropterin + ATP = (7,8-dihydropterin-6-yl)methyl diphosphate + AMP + H(+) [RHEA:11412]
  7,8-dihydroneopterin = 6-hydroxymethyl-7,8-dihydropterin + glycolaldehyde [RHEA:10540]

Sub-pathway: 7,8-dihydrofolate from 2-amino-4-hydroxy-6-hydroxymethyl-7,8-dihydropteridine diphosphate and 4-aminobenzoate
Step 1 of 2: dihydropteroate synthase (EC 2.5.1.15). Genes: SAMN04489752_3172 (A0A1H1X2B2)
  (7,8-dihydropterin-6-yl)methyl diphosphate + 4-aminobenzoate = 7,8-dihydropteroate + diphosphate [RHEA:19949]
